Organism: Campylobacter corcagiensis. Proteins placed by automatic annotation (unreviewed entries).

Sub-pathway: CO(2) and NH(3) from urea (urease route)
Step 1 of 1: urease (EC 3.5.1.5). Genes: ureA (IMC76_07610, A0A7M1LES2), ureB (IMC76_07615, A0A7M1LF62), ureC (IMC76_07620, A0A7M1LFG7)
  urea + 2 H2O + H(+) = hydrogencarbonate + 2 NH4(+) [RHEA:20557]

Pathway: urea degradation (nitrogen metabolism) in Campylobacter corcagiensis.
